Uhmk1
Organism: Mus musculus (translated from human by orthology)
Identifier: P97343
Protein name: Serine/threonine-protein kinase Kist

Regulation collected from pathway and interaction resources:
1. Signalling regulators without a cited paper, each activates Uhmk1: Acvr1b, Bmpr2, Camk2g, Csnk1d, Csnk2a2, Dyrk1b, Dyrk3, Fgfr4, Gm42878, Map3k7, Map3k8, Mapkapk5, Plk1, Prkaa2, Prkcb, Ptk6, Rps6ka5, Srpk2, Stk4, Tgfbr2, Trib3 [Wang]
2. Binding partners, no direction known: Abl1 [DOMINO, SPIKE; PMID 17474147]